Organism: Klenkia brasiliensis. Proteins placed by automatic annotation (unreviewed entries).

Sub-pathway: D-glyceraldehyde 3-phosphate and beta-D-fructose 6-phosphate from D-ribose 5-phosphate and D-xylulose 5-phosphate (non-oxidative stage)
Step 2 of 3: transaldolase (EC 2.2.1.2). Genes: tal (SAMN05660324_2257, A0A1G7T194)
  D-sedoheptulose 7-phosphate + D-glyceraldehyde 3-phosphate = D-erythrose 4-phosphate + beta-D-fructose 6-phosphate [RHEA:17053]

Sub-pathway: D-ribulose 5-phosphate from D-glucose 6-phosphate (oxidative stage)
Step 1 of 3: glucose-6-phosphate dehydrogenase (NADP(+)) (EC 1.1.1.49); glucose-6-phosphate dehydrogenase [NAD(P)(+)] (EC 1.1.1.363). Genes: zwf (SAMN05660324_0467, A0A1G7M1T4), zwf (SAMN05660324_1252, A0A1G7PWV7), zwf (SAMN05660324_2258, A0A1G7T1C0)
  D-glucose 6-phosphate + NADP(+) = 6-phospho-D-glucono-1,5-lactone + NADPH + H(+) [RHEA:15841]
Step 2 of 3: 6-phosphogluconolactonase (EC 3.1.1.31). Genes: pgl (SAMN05660324_2260, A0A1G7T158)
  6-phospho-D-glucono-1,5-lactone + H2O = 6-phospho-D-gluconate + H(+) [RHEA:12556]
Step 3 of 3: phosphogluconate dehydrogenase (NADP(+)-dependent, decarboxylating) (EC 1.1.1.44). Genes: SAMN05660324_2545 (A0A1G7UAG1)
  6-phospho-D-gluconate + NADP(+) = D-ribulose 5-phosphate + CO2 + NADPH [RHEA:10116]

Pathway: pentose phosphate pathway (carbohydrate degradation) in Klenkia brasiliensis.
